Glutathione biosynthesis in Erithacus rubecula

Class: Sulfur metabolism. Proteins placed by automatic annotation (unreviewed entries).

Sub-pathway: glutathione from L-cysteine and L-glutamate
Step 1 of 2: glutamate--cysteine ligase (EC 6.3.2.2). Genes: Gclc (ERIRUB_R07972, A0A7K7GLI9)
  L-cysteine + L-glutamate + ATP = gamma-L-glutamyl-L-cysteine + ADP + phosphate + H(+) [RHEA:13285]
Step 2 of 2: glutathione synthase (EC 6.3.2.3). Genes: Gss (ERIRUB_R06517, A0A7K7GKI1)
  gamma-L-glutamyl-L-cysteine + glycine + ATP = glutathione + ADP + phosphate + H(+) [RHEA:13557]
  gamma-L-glutamyl-(2S)-2-aminobutanoate + glycine + ATP = ophthalmate + ADP + phosphate + H(+) [RHEA:72075]

Not placed at a step:
Other members. Genes: Gclm (ERIRUB_R07394, A0A7K7GWD7)
